# Ribosome - Candidatus Nanogingivalaceae bacterium JCVI_28_bin.11
KEGG pathway nbj03010
Organism: Candidatus Nanogingivalaceae bacterium JCVI_28_bin.11 (Prokaryotes > Bacteria > Bacteria incertae sedis > unclassified Nanogingivalaceae)
Projected from a reference pathway through KEGG orthologs, so not all of it need apply to this organism.
Only part of this genome's gene assignments is listed here.
Class: Genetic Information Processing > Translation

Genes:
  rplA (HXK95_001410): large subunit ribosomal protein L1 [K02863]
  rplJ (HXK95_001475): large subunit ribosomal protein L10 [K02864]
  rplK (HXK95_001520): large subunit ribosomal protein L11 [K02867]
  rplN (HXK95_001765): large subunit ribosomal protein L14 [K02874]
  rplO (HXK95_001680): large subunit ribosomal protein L15 [K02876]
  rplP (HXK95_001775): large subunit ribosomal protein L16 [K02878]
  rplQ (HXK95_002145): large subunit ribosomal protein L17 [K02879]
  rplR (HXK95_001690): large subunit ribosomal protein L18 [K02881]
  rplT (HXK95_000525): large subunit ribosomal protein L20 [K02887]
  rplU (HXK95_000800): large subunit ribosomal protein L21 [K02888]
  rplV (HXK95_001785): large subunit ribosomal protein L22 [K02890]
  rplW (HXK95_001800): large subunit ribosomal protein L23 [K02892]
  rplX (HXK95_001760): large subunit ribosomal protein L24 [K02895]
  HXK95_001080: bL27 family ribosomal protein [K02899]
  rpmB (HXK95_000510): large subunit ribosomal protein L28 [K02902]
  rplC (HXK95_001810): large subunit ribosomal protein L3 [K02906]
  rpmG (HXK95_001650): large subunit ribosomal protein L33 [K02913]
  rpmH (HXK95_003440): large subunit ribosomal protein L34 [K02914]
  rpmI (HXK95_000530): large subunit ribosomal protein L35 [K02916]
  rpmJ (HXK95_002170): large subunit ribosomal protein L36 [K02919]
  rplD (HXK95_001805): large subunit ribosomal protein L4 [K02926]
  rplE (HXK95_001755): large subunit ribosomal protein L5 [K02931]
  rplL (HXK95_001470): large subunit ribosomal protein L7/L12 [K02935]
  HXK95_000640: S1 RNA-binding domain-containing protein [K02945]
  rpsK (HXK95_002160): small subunit ribosomal protein S11 [K02948]
  rpsL (HXK95_002040): small subunit ribosomal protein S12 [K02950]
  rpsM (HXK95_002165): small subunit ribosomal protein S13 [K02952]
  rpsN (HXK95_001750): small subunit ribosomal protein S14 [K02954]
  rpsO (HXK95_000240): small subunit ribosomal protein S15 [K02956]
  rpsP (HXK95_002515): small subunit ribosomal protein S16 [K02959]
  rpsQ (HXK95_001770): small subunit ribosomal protein S17 [K02961]
  rpsR (HXK95_000355): small subunit ribosomal protein S18 [K02963]
  rpsS (HXK95_001790): small subunit ribosomal protein S19 [K02965]
  rpsB (HXK95_000865): small subunit ribosomal protein S2 [K02967]
  rpsC (HXK95_001780): small subunit ribosomal protein S3 [K02982]
  rpsD (HXK95_002155): small subunit ribosomal protein S4 [K02986]
  rpsE (HXK95_001685): small subunit ribosomal protein S5 [K02988]
  rpsF (HXK95_000345): small subunit ribosomal protein S6 [K02990]
  rpsG (HXK95_002035): small subunit ribosomal protein S7 [K02992]
  rpsH (HXK95_001745): small subunit ribosomal protein S8 [K02994]
  rpsI (HXK95_002135): small subunit ribosomal protein S9 [K02996]
